Organism: Bacteroides massiliensis
Category: Metabolite Pathway / Metabolic
Propagated by homology from SMP0002040

Summary:
Uracil is a pyrimidine nucleobase found in RNA, and can be used as a source of nitrogen for E. coli. There are at least three pathways through which uracil is degraded. This one begins with uracil, which originates from purine degradation. The putative monooxygenase enzyme rutA catalyzes the breakdown of uracil into peroxyaminoacrylate, using FMNH2 as a cofactor. Peroxyaminoacrylate is then broken down into both carbamic acid and 3-aminoacrylate following the addition of a water molecule by the putative isochorismatase family protein rutB. Carbamic acid can then spontaneously, with the addition of a hydrogen ion, split into an ammonium ion and a molecule of carbon dioxide. 3-aminoacrylate, on the other hand, is catalyzed by the UPF0076 protein rutC to form 2-aminoacrylic acid. This compound enters into a reaction catalyzed by protein rutD, which adds a water molecule and hydrogen ion and forms malonic semialdehyde with ammonium being a byproduct. Finally, the putative NADH dehydrogenase/NAD(P)H nitroreductase rutE complex converts malonic semialdehyde into hydroxypropionic acid, which is then used to form other necessary chemicals. The ammonium ions produced will be the important source of nitrogen for the bacteria.

Compounds and other labels in the diagram:
2-Aminoacrylic acid; 3-Aminoacrylate; Ammonium; an unknown oxidized electron acceptor; an unknown reduced electron acceptor; Carbamic acid; Carbon dioxide; Flavin Mononucleotide; FMNH2; Hydrogen Ion; Hydroxypropionic acid; Malonic semialdehyde; NADP; NADPH; Oxygen; Peroxyaminoacrylate; Uracil; Water

Pathway: Uracil Degradation III (SMP0645520, PW685865)